L-homocysteine biosynthesis in Flavobacterium fluvii

Class: Amino-acid biosynthesis. Proteins placed by automatic annotation (unreviewed entries).

Sub-pathway: L-homocysteine from S-adenosyl-L-homocysteine
Step 1 of 1: adenosylhomocysteinase (EC 3.13.2.1). Genes: ahcY (SAMN05443549_101167, A0A1M5E2P0)
  S-adenosyl-L-homocysteine + H2O = L-homocysteine + adenosine [RHEA:21708]
